Carbohydrate-active enzymes of one genome, by CAZy family (locus or protein name [GenBank protein]).
Glycoside Hydrolases (GH) in 38 proteins; GlycosylTransferases (GT) in 34 proteins; Polysaccharide Lyases (PL) in 7 proteins; Carbohydrate Esterases (CE) in 6 proteins; Auxiliary Activitys (AA) in 1 proteins; Carbohydrate-Binding Modules (CBM) in 10 proteins

GH1 (1): ABEB44_12530 [XAX28838.1]
GH2 (1): ABEB44_06675 [XAX31465.1]
GH3 (3): ABEB44_03595 [XAX30920.1]; ABEB44_06495 (NagZ) [XAX31434.1]; ABEB44_15885 [XAX29425.1]
GH4 (1): ABEB44_01045 [XAX30479.1]
GH5 (1): ABEB44_15005 [XAX29266.1]
GH13 (2): ABEB44_00085 [XAX30315.1]; ABEB44_19580 (TreC) [XAX30069.1]
GH23 (4): ABEB44_04500 (MltF) [XAX31078.1]; ABEB44_14785 (MltC) [XAX29230.1]; ABEB44_07075 [XAX31539.1]; ABEB44_16695 (SltY) [XAX29568.1]
GH23+CBM50+CBM50 (1): ABEB44_13535 (MltD) [XAX29010.1]
GH24 (1): ABEB44_09010 [XAX31889.1]
GH31 (1): ABEB44_14230 [XAX29129.1]
GH36 (1): ABEB44_10915 [XAX28549.1]
GH42 (1): ABEB44_14250 [XAX29133.1]
GH53 (1): ABEB44_14255 [XAX29134.1]
GH73 (1): ABEB44_10505 (FlgJ) [XAX32143.1]
GH77 (1): ABEB44_00845 (MalQ) [XAX30441.1]
GH94 (1): ABEB44_15915 [XAX29431.1]
GH102 (1): ABEB44_13835 (MltA) [XAX29062.1]
GH103 (2): ABEB44_05565 (MltB) [XAX31267.1]; ABEB44_09090 [XAX31903.1]
GH105 (1): ABEB44_14185 [XAX29120.1]
GH130 (1): ABEB44_08390 [XAX31778.1]
GH154 (1): ABEB44_14200 [XAX29123.1]
GH192 (1): ABEB44_15925 [XAX29433.1]
GHnc (5): ABEB44_14870 [XAX29243.1]; ABEB44_11460 [XAX28644.1]; ABEB44_14845 [XAX29239.1]; ABEB44_11445 [XAX28641.1]; ABEB44_06435 (MltG) [XAX31423.1]
GT1 (1): ABEB44_09585 [XAX31991.1]
GT2 (7): ABEB44_03345 [XAX30878.1]; ABEB44_20420 [XAX30217.1]; ABEB44_09595 [XAX31993.1]; ABEB44_09750 (PgaC) [XAX32019.1]; ABEB44_03310 [XAX30873.1]; ABEB44_07160 (ArnC) [XAX31554.1]; ABEB44_01135 [XAX30497.1]
GT4 (2): ABEB44_03325 [XAX30875.1]; ABEB44_03315 [XAX30874.1]
GT5 (1): ABEB44_00785 (GlgA) [XAX30432.1]
GT9 (4): ABEB44_20405 (RfaF) [XAX30215.1]; ABEB44_01130 [XAX30496.1]; ABEB44_16865 (RfaQ) [XAX29596.1]; ABEB44_20410 (RfaC) [XAX30216.1]
GT19 (1): ABEB44_13670 (LpxB) [XAX29029.1]
GT25 (1): ABEB44_11915 [XAX28725.1]
GT26 (1): ABEB44_01985 (WecG) [XAX30640.1]
GT28 (1): ABEB44_16195 (MurG) [XAX29480.1]
GT30 (1): ABEB44_20415 (WaaA) [XAX32341.1]
GT35 (1): ABEB44_00790 (GlgP) [XAX30433.1]
GT41 (1): ABEB44_02665 [XAX30754.1]
GT51 (4): ABEB44_18575 (MrcB) [XAX29884.1]; ABEB44_03670 (PbpC) [XAX30933.1]; ABEB44_00935 (MrcA) [XAX30459.1]; ABEB44_19375 (MtgA) [XAX30031.1]
GT56 (1): ABEB44_01975 [XAX30638.1]
GT60 (1): ABEB44_05590 [XAX31272.1]
GT83 (1): ABEB44_07175 (ArnT) [XAX31557.1]
GT108 (1): ABEB44_08385 [XAX31777.1]
GT119 (2): ABEB44_16200 (FtsW) [XAX29481.1]; ABEB44_03820 (MrdB) [XAX30959.1]
GT120 (1): ABEB44_01980 (WzyE) [XAX30639.1]
GT121 (1): ABEB44_16860 [XAX29595.1]
PL2 (2): ABEB44_00510 [XAX30385.1]; ABEB44_07010 [XAX31526.1]
PL8 (1): ABEB44_14110 [XAX29106.1]
PL17 (1): ABEB44_18980 [XAX29957.1]
PL22 (1): ABEB44_06960 (OgL) [XAX31516.1]
PL38 (2): ABEB44_18950 [XAX29951.1]; ABEB44_18975 [XAX29956.1]
CE4 (1): ABEB44_04060 [XAX32182.1]
CE4+GH153 (1): ABEB44_09755 (PgaB) [XAX32020.1]
CE8 (1): ABEB44_16830 [XAX29590.1]
CE9 (2): ABEB44_14175 (NagA) [XAX29118.1]; ABEB44_03960 (NagA) [XAX30980.1]
CE11 (1): ABEB44_16165 (LpxC) [XAX32292.1]
AA10 (1): ABEB44_02760 [XAX30773.1]
CBM6 (1): ABEB44_04680 [XAX31111.1]
CBM12 (1): ABEB44_17395 [XAX29687.1]
CBM32 (1): ABEB44_00515 [XAX30386.1]
CBM34+GH13 (1): ABEB44_02870 (MalZ) [XAX30793.1]
CBM48+GH13 (2): ABEB44_00770 (GlgB) [XAX30430.1]; ABEB44_00775 (GlgX) [XAX30431.1]
CBM50 (2): ABEB44_09195 (MepM) [XAX31922.1]; ABEB44_18370 (NlpD) [XAX29848.1]
CBM50+CBM50 (1): ABEB44_17095 (AmiB) [XAX29635.1]

This is Yersinia pestis AKS2022HT87_A.